# Biotin metabolism - Croceiramulus getboli
KEGG pathway cget00780
Organism: Croceiramulus getboli (Prokaryotes > Bacteria > Bacteroidota > Croceiramulus)
Genes are placed on KEGG's reference pathway by orthology. The organism may not use every step.
Only part of this genome's gene assignments is listed here.
Class: Metabolism > Metabolism of cofactors and vitamins

Reactions
  Malonyl-[acp] methyl ester => 3-Ketoglutaryl-[acp] methyl ester. Malonyl-[acp] methyl ester + Malonyl-[acyl-carrier protein] <=> 3-Ketoglutaryl-[acp] methyl ester + CO2 + Acyl-carrier protein (R10115, EC 2.3.1.179). Catalysed by 3-oxoacyl-[acyl-carrier-protein] synthase II: fabF (P8624_05050).
  Glutaryl-[acp] methyl ester => 3-Ketopimeloyl-[acp] methyl ester. Glutaryl-[acp] methyl ester + Malonyl-[acyl-carrier protein] <=> 3-Ketopimeloyl-[acp] methyl ester + CO2 + Acyl-carrier protein (R10119, EC 2.3.1.179). Catalysed by 3-oxoacyl-[acyl-carrier-protein] synthase II: fabF.
  Dethiobiotin => Biotin. Dethiobiotin + Sulfur donor + 2 S-Adenosyl-L-methionine + 2 e- + 2 H+ <=> Biotin + 2 L-Methionine + 2 5'-Deoxyadenosine (R01078, EC 2.8.1.6). Catalysed by biotin synthase: bioB (P8624_06095).
